# Glycerophospholipid metabolism - Sphaerochaeta pleomorpha
KEGG pathway sgp00564
Organism: Sphaerochaeta pleomorpha (Prokaryotes > Bacteria > Spirochaetota > Sphaerochaeta)
The steps and any description are KEGG's general ones. This genome's genes are matched to them by orthology.
Class: Metabolism > Lipid metabolism

Phosphatidylethanolamine (PE) biosynthesis, PA => PS => PE (module M00093, complete in this genome)
(1) Phosphatidate => CDP-diacylglycerol. CTP + Phosphatidate <=> Diphosphate + CDP-diacylglycerol (R01799, EC 2.7.7.41). Catalysed by phosphatidate cytidylyltransferase: SpiGrapes_0647.
(2) CDP-diacylglycerol => Phosphatidylserine. CDP-diacylglycerol + L-Serine <=> CMP + Phosphatidylserine (R01800, EC 2.7.8.8). Catalysed by CDP-diacylglycerol---serine O-phosphatidyltransferase: SpiGrapes_2890.
(3) Phosphatidylserine => Phosphatidylethanolamine. Phosphatidylserine <=> Phosphatidylethanolamine + CO2 (R02055, EC 4.1.1.65). Catalysed by phosphatidylserine decarboxylase: SpiGrapes_2888.

Further reactions
sn-Glycero-3-phosphocholine => sn-Glycerol 3-phosphate + Choline. sn-Glycero-3-phosphocholine + H2O <=> Choline + sn-Glycerol 3-phosphate (R01030, EC 3.1.4.46). Catalysed by glycerophosphoryl diester phosphodiesterase: SpiGrapes_0959, SpiGrapes_1145, SpiGrapes_1872, SpiGrapes_2492.
sn-Glycerol 3-phosphate <=> Glycerone phosphate. sn-Glycerol 3-phosphate + NAD+ <=> Glycerone phosphate + NADH + H+ (R00842, EC 1.1.1.94). Catalysed by glycerol-3-phosphate dehydrogenase (NAD(P)+): SpiGrapes_1388.
1-Acyl-sn-glycerol 3-phosphate => Phosphatidate. Phosphatidate + CoA <=> 1-Acyl-sn-glycerol 3-phosphate + Acyl-CoA (R02241, EC 2.3.1.51). Catalysed by 1-acyl-sn-glycerol-3-phosphate acyltransferase: SpiGrapes_0060, SpiGrapes_0302, SpiGrapes_1175.
Glycerone phosphate => sn-Glycerol 1-phosphate. sn-Glycerol 1-phosphate + NAD+ <=> Glycerone phosphate + NADH + H+ (R05679, EC 1.1.1.261). Catalysed by glycerol-1-phosphate dehydrogenase [NAD(P)+]: SpiGrapes_1478.
Glycerone phosphate => sn-Glycerol 1-phosphate. sn-Glycerol 1-phosphate + NADP+ <=> Glycerone phosphate + NADPH + H+ (R05680, EC 1.1.1.261). Catalysed by glycerol-1-phosphate dehydrogenase [NAD(P)+]: SpiGrapes_1478.
sn-Glycerol 3-phosphate <=> Glycerone phosphate. sn-Glycerol 3-phosphate + NADP+ <=> Glycerone phosphate + NADPH + H+ (R00844, EC 1.1.1.94). Catalysed by glycerol-3-phosphate dehydrogenase (NAD(P)+): SpiGrapes_1388.
sn-Glycero-3-phosphoethanolamine => Ethanolamine + sn-Glycerol 3-phosphate. sn-Glycero-3-phosphoethanolamine + H2O <=> Ethanolamine + sn-Glycerol 3-phosphate (R01470, EC 3.1.4.46). Catalysed by glycerophosphoryl diester phosphodiesterase: SpiGrapes_0959, SpiGrapes_1145, SpiGrapes_1872, SpiGrapes_2492.
CDP-diacylglycerol => Phosphatidylglycerophosphate. CDP-diacylglycerol + sn-Glycerol 3-phosphate <=> CMP + Phosphatidylglycerophosphate (R01801, EC 2.7.8.5). Catalysed by CDP-diacylglycerol---glycerol-3-phosphate 3-phosphatidyltransferase: SpiGrapes_2096.
Phosphatidylglycerol => Cardiolipin. 2 Phosphatidylglycerol <=> Cardiolipin + Glycerol (R07390, EC 2.7.8.-). Catalysed by cardiolipin synthase A/B: SpiGrapes_1099, SpiGrapes_2735.

Modules complete in this genome
Phosphatidylethanolamine (PE) biosynthesis, PA => PS => PE (M00093)
